Cell cycle organisation > mitosis and meiosis > chromosome segregation
Oryza sativa Kitaake, MapMan bin assignment (PLAZA 5.0)

Identifier: 13.3.2
Parent bin: Cell cycle organisation > mitosis and meiosis
Child terms with annotated genes: Cell cycle organisation > mitosis and meiosis > chromosome segregation > prospindle assembly factor (TPX2) (1); Cell cycle organisation > mitosis and meiosis > chromosome segregation > centromere assembly and maintenance (10); Cell cycle organisation > mitosis and meiosis > chromosome segregation > kinetochore proteins (8); Cell cycle organisation > mitosis and meiosis > chromosome segregation > microtubule destabilizing motor protein (Kinesin-13) (2)

Cell cycle organisation > mitosis and meiosis > chromosome segregation > prospindle assembly factor (TPX2) (1):
- OsKitaake07g155500

Cell cycle organisation > mitosis and meiosis > chromosome segregation > centromere assembly and maintenance (10):
OsKitaake03g226300, OsKitaake03g226400, OsKitaake03g350100, OsKitaake03g396200, OsKitaake04g085300, OsKitaake04g085400, OsKitaake05g215100, OsKitaake08g103800, OsKitaake08g195100, OsKitaake09g138000

Cell cycle organisation > mitosis and meiosis > chromosome segregation > kinetochore proteins (8):
OsKitaake01g243800, OsKitaake01g490900, OsKitaake02g250700, OsKitaake03g237800, OsKitaake04g144200, OsKitaake05g008700, OsKitaake08g042500, OsKitaake08g181800

Cell cycle organisation > mitosis and meiosis > chromosome segregation > microtubule destabilizing motor protein (Kinesin-13) (2):
- OsKitaake05g041800
- OsKitaake01g248600
